Target: Ppm1b
Organism: Mus musculus (translated from human by orthology)
Identifier: P36993
Protein name: Protein phosphatase 1B

Regulation collected from pathway and interaction resources:
- Cdk6 (Cyclin-dependent kinase 6) acts on Ppm1b [HPRD, PhosphoPoint, SPIKE; PMID 10934208, 16713569]
- Abl1 (Tyrosine-protein kinase ABL1) acts on Ppm1b [Kinexus; PMID 17164333]
- Cdk2 (Cyclin-dependent kinase 2) acts on Ppm1b [HPRD, PhosphoPoint; PMID 10934208]
- Ikbkb acts on Ppm1b [HPRD, InnateDB, PhosphoPoint; PMID 14585847]
- Map3k7 (Mitogen-activated protein kinase kinase kinase 7) acts on Ppm1b [HPRD, InnateDB, PhosphoPoint; PMID 11104763]
- Prkaca (cAMP-dependent protein kinase catalytic subunit alpha) acts on Ppm1b [PhosphoSite, iPTMnet; PMID 23756813]
- Ar (Androgen receptor) regulates transcription of Ppm1b [HTRIdb; PMID 20610535]
- Foxp3 (Forkhead box protein P3) regulates transcription of Ppm1b [HTRIdb; PMID 20554955]
- Phosphorylation at Ser195 by Prkaca [PhosphoSite]
- Phosphorylation at Tyr367 by Abl1 [KEA; PMID 17164333]
- Binding partners, no direction known: Arrb2 [IntAct, Lit-BM-17; PMID 17620599, 25241761]; Chuk [InnateDB, Lit-BM-17; PMID 14585847, 25241761]; Ikbkg [HPRD, InnateDB, SPIKE; PMID 14585847, 16189514]